Formaldehyde degradation in Colletotrichum asianum

Class: One-carbon metabolism. Proteins placed by automatic annotation (unreviewed entries).

Sub-pathway: formate from formaldehyde (glutathione route)
Step 1 of 3: S-(hydroxymethyl)glutathione synthase (EC 4.4.1.22). Genes: GQ607_014123 (A0A8H3W5H1)
  S-(hydroxymethyl)glutathione = glutathione + formaldehyde [RHEA:22488]
